D-gluconate degradation in Pygoscelis adeliae

Class: Carbohydrate acid metabolism. Proteins placed by automatic annotation (unreviewed entries).

Member: gluconokinase (EC 2.7.1.12). Genes: AS28_10964 (A0A093NYZ3)
  D-gluconate + ATP = 6-phospho-D-gluconate + ADP + H(+) [RHEA:19433]
